UMP biosynthesis via de novo pathway in Oceanobacillus arenosus

Class: Pyrimidine metabolism. Proteins placed by automatic annotation (unreviewed entries).

Sub-pathway: (S)-dihydroorotate from bicarbonate
Step 1 of 3: carbamoyl-phosphate synthase (glutamine-hydrolyzing) (EC 6.3.5.5); glutaminase (EC 3.5.1.2). Genes: carA (CWR48_13050, A0A3D8PTM3)
  hydrogencarbonate + L-glutamine + 2 ATP + H2O = carbamoyl phosphate + L-glutamate + 2 ADP + phosphate + 2 H(+) [RHEA:18633]
  L-glutamine + H2O = L-glutamate + NH4(+) [RHEA:15889]
Step 1 of 3: carbamoyl-phosphate synthase (glutamine-hydrolyzing) (EC 6.3.5.5); carbamoyl-phosphate synthase (ammonia) (EC 6.3.4.16). Genes: carB (CWR48_11130, A0A3D8PPR4), carB (CWR48_13055, A0A3D8PQT3)
  hydrogencarbonate + L-glutamine + 2 ATP + H2O = carbamoyl phosphate + L-glutamate + 2 ADP + phosphate + 2 H(+) [RHEA:18633]
  hydrogencarbonate + NH4(+) + 2 ATP = carbamoyl phosphate + 2 ADP + phosphate + 2 H(+) [RHEA:18029]
Step 2 of 3: aspartate carbamoyltransferase (EC 2.1.3.2). Genes: pyrB (CWR48_13040, A0A3D8PSE5)
  carbamoyl phosphate + L-aspartate = N-carbamoyl-L-aspartate + phosphate + H(+) [RHEA:20013]
Step 3 of 3: dihydroorotase (EC 3.5.2.3). Genes: pyrC (CWR48_13045, A0A3D8PTB3)
  (S)-dihydroorotate + H2O = N-carbamoyl-L-aspartate + H(+) [RHEA:24296]

Sub-pathway: orotate from (S)-dihydroorotate (NAD(+) route)
Step 1 of 1: dihydroorotate dehydrogenase (NAD(+)) (EC 1.3.1.14). Genes: pyrD (CWR48_13065, A0A3D8PS01)
  (S)-dihydroorotate + NAD(+) = orotate + NADH + H(+) [RHEA:13513]
  (S)-dihydroorotate + A = orotate + AH2 [RHEA:18073]

Sub-pathway: UMP from orotate
Step 1 of 2: orotate phosphoribosyltransferase (EC 2.4.2.10). Genes: pyrE (CWR48_13075, A0A3D8PQW1)
  orotidine 5'-phosphate + diphosphate = orotate + 5-phospho-alpha-D-ribose 1-diphosphate [RHEA:10380]
Step 2 of 2: orotidine-5'-phosphate decarboxylase (EC 4.1.1.23). Genes: pyrF (CWR48_13070, A0A3D8PTE8)
  orotidine 5'-phosphate + H(+) = UMP + CO2 [RHEA:11596]

Not placed at a step:
Other members. Genes: pyrK (CWR48_13060, A0A3D8PT83)
